Organism: Hyphomonas neptunium ATCC 15444. Proteins placed by automatic annotation (unreviewed entries).

Sub-pathway: succinyl-CoA from propanoyl-CoA
Step 1 of 3: propionyl-CoA carboxylase (EC 6.4.1.3). Genes: HNE_1058 (Q0C3B3)
  propanoyl-CoA + hydrogencarbonate + ATP = (S)-methylmalonyl-CoA + ADP + phosphate + H(+) [RHEA:23720]

Pathway: propanoyl-CoA degradation (metabolic intermediate metabolism) in Hyphomonas neptunium ATCC 15444.
